Organism: Cyclobacterium marinum DSM 745. Proteins placed by automatic annotation (unreviewed entries).

Sub-pathway: adenosylcobalamin from cob(II)yrinate a,c-diamide
Step 2 of 7: corrinoid adenosyltransferase (EC 2.5.1.17). Genes: Cycma_1000 (G0IUK9)
  2 cob(II)yrinate a,c diamide + reduced [electron-transfer flavoprotein] + 2 ATP = 2 adenosylcob(III)yrinate a,c-diamide + 2 triphosphate + oxidized [electron-transfer flavoprotein] + 3 H(+) [RHEA:11528]
  2 cob(II)alamin + reduced [electron-transfer flavoprotein] + 2 ATP = 2 adenosylcob(III)alamin + 2 triphosphate + oxidized [electron-transfer flavoprotein] + 3 H(+) [RHEA:28671]

Pathway: adenosylcobalamin biosynthesis (cofactor biosynthesis) in Cyclobacterium marinum DSM 745.
